CDP-diacylglycerol biosynthesis in Mesorhizobium delmotii

Class: Phospholipid metabolism. Proteins placed by automatic annotation (unreviewed entries).

Sub-pathway: CDP-diacylglycerol from sn-glycerol 3-phosphate
Step 3 of 3: phosphatidate cytidylyltransferase (EC 2.7.7.41). Genes: cdsA (BQ8482_100152, A0A2P9AA05)
  a 1,2-diacyl-sn-glycero-3-phosphate + CTP + H(+) = a CDP-1,2-diacyl-sn-glycerol + diphosphate [RHEA:16229]
